EMBL GEMs Pimelobacter simplex VKM Ac 2033D: Transport, Outer Membrane
Organism: Pimelobacter simplex VKM Ac 2033D
10 reactions and 1 gene.
The model file names no subsystems; reactions are grouped by the subsystem or pathway that their identifiers have in BiGG, VMH, KEGG or MetaCyc, so a group may be only a fragment of its pathway.

reaction | equation | compartment | EC | gene rule | PMID
3-methylbutanoic acid transport via diffusion (extracellular to periplasm) | 3-Methylbutanoic acid [extracellular space] ⇌ 3-Methylbutanoic acid [periplasm] | several | - | KR76_RS05285 | -
Arsenate transporter (extracellular to periplasm) | Arsenate [extracellular space] ⇌ Arsenate [periplasm] | several | - | KR76_RS05285 | -
Butanol transport via diffusion (extracellular to periplasm) | Butanol [extracellular space] ⇌ Butanol [periplasm] | several | - | KR76_RS05285 | -
Catechol transport via diffusion  extracellular to periplasm | Catechol [extracellular space] ⇌ Catechol [periplasm] | several | - | - | -
Guanine transport via diffusion (extracellular to periplasm) | Guanine [extracellular space] ⇌ Guanine [periplasm] | several | - | KR76_RS05285 | -
4-hydroxyphenylacetate transport via diffusion (extracellular to periplasm) | 4-Hydroxyphenylacetate [extracellular space] ⇌ 4-Hydroxyphenylacetate [periplasm] | several | - | - | -
Isobutyrate transport via diffusion (extracellular to periplasm) | Isobutyrate [extracellular space] ⇌ Isobutyrate [periplasm] | several | - | KR76_RS05285 | -
Oxalate:Formate antiporter (extracellular to periplasm) | Oxalate [extracellular space] ⇌ Oxalate [periplasm] | several | - | KR76_RS05285 | -
Salmochelin S4 Fe III transport via ton system extracellular | H+ [periplasm] + Salmochelin-S4-Fe-III [extracellular space] → H+ [cytosol] + Salmochelin-S4-Fe-III [periplasm] | several | - | - | -
Toluene  outer membrane porin transport | Toluene [extracellular space] ⇌ Toluene [periplasm] | several | - | KR76_RS05285 | -